Organism: Sorghum bicolor
Source: SorghumBicolorCyc table of 20230103 (computationally predicted pathway/genome database)

Reaction steps:
1. (2E,6E)-farnesyl diphosphate => (-)-β-cubebene + diphosphate (EC 4.2.3.128)
   enzyme: β-cubebene synthase, encoded by Sobic.005G130500, Sobic.002G065500

Genes (2): Sobic.005G130500, Sobic.002G065500

Pathway name: β-cubebene biosynthesis

Identifier: PWY-6290
Synonyms: β-cubebene biosynthesis
Pathway class: Sesquiterpenoid Biosynthesis
Linked pathways: (2E,6E)-farnesyl diphosphate -> trans, trans-farnesyl diphosphate biosynthesis
Expected taxonomic range: Viridiplantae
Expected taxonomic range: Viridiplantae
References: PMID 18467455

Summary (from the reference record of this pathway):
Cubebenes are sesquiterpenes which have been isolated from a large number of flowering plants and they are commercially important as flavor ingredients in cosmetics and food products. During the history of the isolation and chemical synthesis of cubebenes there has been a confusing nomenclature, until it was finally resolved to be the same compound, namely Ylangene, copaene and cubebenes were classified as cubebenes. The terpene synthase catalyzing betacubebene has been isolated from Magnolia, shown in the above pathway. Magnolia is an ancient evergreen tree and is cultivated for horticultural purposes as well as for the large number of natural products it produces [PMID 18467455]. Studies have also shown that the structural diversity of terpenes in Magnolia may be due to the diversity of terpene synthase (TPS) genes, which in turn diverged either due to loss of introns from an ancestor TPS gene or by gain of introns of progenate TPS genes [PMID 18467455]
